MapMan bin: Cell wall organisation > sporopollenin > export > sporopollenin precursor exporter
Species: Daucus carota
Database: MapMan bin assignment (PLAZA 5.0)
Identifier: 21.8.2.1
Parent bin: Cell wall organisation > sporopollenin > export

Genes assigned to this bin (2):
- DCAR_013252
- DCAR_017069
